Pathway: Naphthalene degradation - Sphingomonas alpina
KEGG pathway spap00626
Organism: Sphingomonas alpina (Prokaryotes > Bacteria > Alphaproteobacteria > Sphingomonas)
The steps and any description are KEGG's general ones. This genome's genes are matched to them by orthology.
Class: Metabolism > Xenobiotics biodegradation and metabolism

Reactions
1-Hydroxymethylnaphthalene => 1-Naphthaldehyde. 1-Hydroxymethylnaphthalene + NAD+ <=> 1-Naphthaldehyde + NADH + H+ (R06917, EC 1.1.1.1). Catalysed by S-(hydroxymethyl)glutathione dehydrogenase / alcohol dehydrogenase: H3Z74_06805, H3Z74_10995.
(2-Naphthyl)methanol => 2-Naphthaldehyde. (2-Naphthyl)methanol + NAD+ <=> 2-Naphthaldehyde + NADH + H+ (R06927, EC 1.1.1.1). Catalysed by S-(hydroxymethyl)glutathione dehydrogenase / alcohol dehydrogenase: H3Z74_06805, H3Z74_10995.

Compounds on the reference map, across all species
Catechol; Succinyl-CoA; 2,5-Dihydroxybenzoate; Salicylate; Naphthalene; (2-Naphthyl)methanol; 2,3-Dihydroxytoluene; Naphthalene-1,2-diol; 1-Hydroxy-2-naphthoate; cis-1,2-Dihydronaphthalene-1,2-diol; Salicylaldehyde; trans-o-Hydroxybenzylidenepyruvate; 2-Hydroxychromene-2-carboxylate; 4-Methylcatechol; 1-Methylnaphthalene; cis-1,2-Dihydroxy-1,2-dihydro-8-methylnaphthalene; 1,2-Dihydroxy-8-methylnaphthalene; 2-Hydroxy-8-methylchromene-2-carboxylate; 2-Hydroxy-3-methylbenzalpyruvate; 3-Methylsalicylaldehyde; 3-Methylsalicylate; 1-Hydroxymethylnaphthalene; 1-Naphthaldehyde; 1-Naphthoic acid; cis-1,2-Dihydroxy-1,2-dihydro-8-carboxynaphthalene; 1,2-Dihydroxy-8-carboxynaphthalene; 2-Carboxy-2-hydroxy-8-carboxychromene; 2-Hydroxy-3-carboxybenzalpyruvate; 3-Formylsalicylic acid; 2-Hydroxyisophthalic acid; 2-Methylnaphthalene; 2-Naphthaldehyde; 4-Formylsalicylic acid; 2-Naphthoic acid; cis-1,2-Dihydroxy-1,2-dihydro-7-methylnaphthalene; 4-Methylsalicylate; cis-1,2-Dihydroxy-1,2-dihydro-7-hydroxymethylnaphthalene; 1,2-Dihydroxy-7-hydroxymethylnaphthalene; 2-Hydroxy-7-hydroxymethylchromene-2-carboxylate; 2-Hydroxy-4-hydroxymethylbenzalpyruvate; 4-Hydroxymethylsalicylaldehyde; 4-Hydroxymethylsalicylate; 4-Hydroxymethylcatechol; 5,6,7,8-Tetrahydro-2-naphthoic acid; cis-2-Carboxycyclohexyl-acetic acid; Decahydro-2-naphthoic acid; Tetralin; 2-Naphtylmethylsuccinic acid; Naphthyl-2-methyl-succinyl-CoA; Naphthyl-2-methylene-succinyl-CoA; Naphthyl-2-hydroxymethyl-succinyl CoA; Naphthyl-2-oxomethyl-succinyl-CoA; 2-Naphthoyl-CoA; 1,6-Naphthalenedisulfonic acid; 2,6-Naphthalenedisulfonic acid; 1,2-Dihydroxynaphthalene-6-sulfonate; (Z)-4-(2-Hydroxy-5-sulfonatophenyl)-2-oxo-3-butenoate; 5-Sulfosalicylate; 1-Naphthalenesulfonic acid; 2-Naphthalenesulfonic acid

Related pathways
Tyrosine metabolism; Benzoate degradation; Xylene degradation
